UDP-alpha-D-glucuronate biosynthesis in Vespula pensylvanica

Class: Nucleotide-sugar biosynthesis. Proteins placed by automatic annotation (unreviewed entries).

Sub-pathway: UDP-alpha-D-glucuronate from UDP-alpha-D-glucose
Step 1 of 1: UDP-glucose 6-dehydrogenase (EC 1.1.1.22). Genes: H0235_001310 (A0A834UH47)
  UDP-alpha-D-glucose + 2 NAD(+) + H2O = UDP-alpha-D-glucuronate + 2 NADH + 3 H(+) [RHEA:23596]
